L-homocysteine biosynthesis in Noviherbaspirillum saxi

Class: Amino-acid biosynthesis. Proteins placed by automatic annotation (unreviewed entries).

Sub-pathway: L-homocysteine from S-adenosyl-L-homocysteine
Step 1 of 1: adenosylhomocysteinase (EC 3.13.2.1). Genes: ahcY (D3871_02930, A0A3A3G645)
  S-adenosyl-L-homocysteine + H2O = L-homocysteine + adenosine [RHEA:21708]
